Organism: Zea mays Ms71
Source: MaizeGDB_E2P2_Ms71 E2P2 pathway table (computationally predicted pathway/genome database)
The source copy stores no step order; order and directions below are inferred from shared metabolites.

Reactions in order:
1. a 1-acyl,2-oleoyl-sn-glycerol + CDP-choline => a 1-acyl-2-oleoyl-sn-glycero-3-phosphocholine + CMP + H+ (EC 2.7.8.2)
   enzyme: diacylglycerol cholinephosphotransferase, encoded by Zm00035ab237770, Zm00035ab287120, Zm00035ab289330, Zm00035ab319150, Zm00035ab400900, Zm00035ab414190
2. ricinoleoyl-CoA + a 1-acyl-2-lyso-sn-glycero-3-phosphocholine <=> a 1-acyl-2-ricinoleoyl-sn-glycero-3-phosphocholine + coenzyme A (EC 2.3.1.23)
   enzyme: 1-acylglycerophosphocholine O-acyltransferase, encoded by Zm00035ab259610, Zm00035ab377360, Zm00035ab450360

Genes (9): Zm00035ab237770, Zm00035ab287120, Zm00035ab289330, Zm00035ab319150, Zm00035ab400900, Zm00035ab414190, Zm00035ab259610, Zm00035ab377360, Zm00035ab450360

Pathway name: ricinoleate biosynthesis

Identifier: PWY-7618
Pathway class: Hydroxylated Fatty Acid Biosynthesis; Unsaturated Fatty Acid Biosynthesis
Linked pathways: oleoyl-CoA -> oleate biosynthesis I (plants)
Evidence in the reference record: experimental
References: PMID 7624314

Summary (from the reference record of this pathway):
General Background Plants contain significant amounts of hydroxy fatty acids in their sphingolipids. Ricinoleate occurs throughout the plant kingdom and is common in some species in particular. Castor oil extracted from Ricinus communis contains almost 90% ricinoleate. Ricinoleate is produced in large scale and used to produce sebacate, which is used in the production of some types of nylon and for production of high temperature greases for jet engines. About This Pathway The seeds of Arabidopsis [PMID 11171267] and Ricinus [PMID 16661734] accumulate the hydroxylated fatty acid ricinoleate. The key enzyme in ricinoleate biosynthesis is EC 1.14.18.4, phosphatidylcholine 12-monooxygenase [PMID 9680976]. The enzyme was originally characterized from Ricinus communis (castor bean). It is only expressed in developing seeds [PMID 17672910, 22319559] and s very similar to membrane-bound desaturases [PMID 7624314]. The in vivo substrate for the enzyme is 1-acyl-2-oleoyl-sn-glycero-3-phosphocholine [PMID 8784737]. Although enzymes that liberate free fatty acids from their lipid and CoA derivatives exist in the cell, free fatty acids are considered toxic and therefore are very rare inside the cell (Ed Cahoon 2013, personal communication).
